A KEGG organism pathway
Organism: Perognathus longimembris pacificus (Pacific pocket mouse) (Eukaryotes > Animals > Mammals > Rodents)
Projected from a reference pathway through KEGG orthologs, so not all of it need apply to this organism.

[Interactions and regulation (reference wiring, genes placed by orthology)]
- BGC 945 inhibits Tyms/125347612 [thyA].
- Plevitrexed (INN) inhibits Tyms/125347612 [thyA].
- Talotrexin ammonium (USAN) inhibits Dhfr/125366288 [DHFR].
- Trimetrexate (USAN/INN) inhibits Dhfr/125366288 [DHFR].
- Chuk/Ikbkb/Ikbkg indirectly activates Nfkb1/Rela.
- Nfkb1/Rela induces expression of Tnf and Il1b.

[Genes]
- Dhfr (125339818): dihydrofolate reductase [K00287; EC 1.5.1.3]
- 125366288: dihydrofolate reductase [K00287; EC 1.5.1.3]
- Mtr (125366863): LOW QUALITY PROTEIN: methionine synthase [K00548; EC 2.1.1.13]
- 125347612: LOW QUALITY PROTEIN: thymidylate synthase-like [K00560; EC 2.1.1.45]
- Tyms (125364159): thymidylate synthase [K00560; EC 2.1.1.45]
- Shmt2 (125362415): serine hydroxymethyltransferase, mitochondrial [K00600; EC 2.1.2.1]
- Shmt1 (125366186): serine hydroxymethyltransferase, cytosolic [K00600; EC 2.1.2.1]
- Atic (125350333): bifunctional purine biosynthesis protein ATIC [K00602; EC 2.1.2.3, 3.5.4.10]
- Ggh (125360735): gamma-glutamyl hydrolase [K01307; EC 3.4.19.9]
- Fpgs (125349379): folylpolyglutamate synthase [K01930; EC 6.3.2.17]
- Nfkb1 (125341680): nuclear factor NF-kappa-B p105 subunit isoform X1 [K02580]
- Tnf (125352808): tumor necrosis factor [K03156]
- Chuk (125346167): inhibitor of nuclear factor kappa-B kinase subunit alpha isoform X1 [K04467; EC 2.7.11.10]
- Il1b (125356827): interleukin-1 beta [K04519]
- Rela (125361933): transcription factor p65 isoform X1 [K04735]
- Abcc1 (125340300): ATP-binding cassette, subfamily C (CFTR/MRP), member 1 [K05665; EC 7.6.2.3]
- Abcc2 (125346172): ATP-binding cassette sub-family C member 2 [K05666]
- Abcc3 (125366250): ATP-binding cassette sub-family C member 3 [K05667]
- Abcc5 (125351919): ATP-binding cassette, subfamily C (CFTR/MRP), member 5 [K05668]
- Abcc4 (125348168): ATP-binding cassette sub-family C member 4 [K05673]
- Abcg2 (125364892): broad substrate specificity ATP-binding cassette transporter ABCG2 isoform X1 [K05681]
- Ikbkb (125339226): inhibitor of nuclear factor kappa-B kinase subunit beta [K07209; EC 2.7.11.10]
- Ikbkg (125343265): NF-kappa-B essential modulator isoform X1 [K07210]
- Gart (125351494): phosphoribosylamine--glycine ligase / phosphoribosylglycinamide formyltransferase / phosphoribosylformylglycinamidine cyclo-ligase [K11787; EC 6.3.4.13, 2.1.2.2, 6.3.3.1]
- 125361192: folate receptor alpha-like [K13649]
- 125361194: folate receptor beta-like isoform X1 [K13649]
- Slc19a1 (125351383): solute carrier family 19 (folate transporter), member 1 [K14609]
- Slc46a1 (125365794): MFS transporter, PCFT/HCP family, solute carrier family 46 (folate transporter), member 1 [K14613]
- Mthfr (125354578): methylenetetrahydrofolate reductase (NADPH) [K25004; EC 1.5.1.53]

The pathway described above: Antifolate resistance - Perognathus longimembris pacificus (Pacific pocket mouse)
KEGG pathway plop01523
Class: Human Diseases > Drug resistance: antineoplastic
